Pathway: Virion - Hepatitis viruses - Venturia canescens
KEGG pathway vcan03272
Organism: Venturia canescens (Eukaryotes > Animals > Insects > Hymenoptera)
Genes are placed on KEGG's reference pathway by orthology. The organism may not use every step.
Class: Genetic Information Processing > Information processing in viruses

## Genes
Egfr (122412601): epidermal growth factor receptor isoform X1 [K04361; EC 2.7.10.1]
122405992: CD9 antigen-like [K06508]
122411568: lysosome-associated membrane glycoprotein 1-like [K06528]
122410556: venom dipeptidyl peptidase 4-like isoform X1 [K01278; EC 3.4.14.5]
122418127: venom dipeptidyl peptidase 4-like [K01278; EC 3.4.14.5]
ALiX (122406820): programmed cell death 6-interacting protein [K12200]
Ist1 (122412759): IST1 homolog [K19476]
Chmp1 (122412711): charged multivesicular body protein 1b isoform X1 [K12197]
shrb (122413312): charged multivesicular body protein 4c [K12194]
122405789: charged multivesicular body protein 7 [K15053]
Vps4 (122416836): vacuolar protein sorting-associated protein 4 [K12196]
122408657: CD63 antigen-like isoform X1 [K06497]
122415343: tetraspanin-6-like [K06497]
122415345: CD63 antigen-like [K06497]
122415350: tetraspanin-12-like [K06497]
TSG101 (122412681): tumor susceptibility gene 101 protein [K12183]
